# Alanine, aspartate and glutamate metabolism - Candidatus Nanosynbacter featherlites
KEGG pathway nft00250
Organism: Candidatus Nanosynbacter featherlites (Prokaryotes > Bacteria > Bacteria incertae sedis > Nanosynbacter)
Projected from a reference pathway through KEGG orthologs, so not all of it need apply to this organism.
Only part of this genome's gene assignments is listed here.
Class: Metabolism > Amino acid metabolism

## Reactions
N-(L-Arginino)succinate => Fumarate. N-(L-Arginino)succinate <=> Fumarate + L-Arginine (R01086, EC 4.3.2.1). Catalysed by argininosuccinate lyase: argH (FBF37_02500).
